Pathway: Inositol phosphate metabolism - Anas platyrhynchos (mallard)
KEGG pathway apla00562
Organism: Anas platyrhynchos (mallard) (Eukaryotes > Animals > Birds > Anseriformes)
Derived from the reference map by orthology, which does not show that the pathway is active here.
Class: Metabolism > Carbohydrate metabolism

## Inositol phosphate metabolism, PI=> PIP2 => Ins(1,4,5)P3 => Ins(1,3,4,5)P4 (module M00130, complete in this genome)
1) 1-Phosphatidyl-D-myo-inositol => 1-Phosphatidyl-1D-myo-inositol 4-phosphate. ATP + 1-Phosphatidyl-D-myo-inositol <=> ADP + 1-Phosphatidyl-1D-myo-inositol 4-phosphate (R03361, EC 2.7.1.67). Catalysed by phosphatidylinositol 4-kinase A: PI4KA (101797721); phosphatidylinositol 4-kinase type 2: PI4K2B (101804324), PI4K2A (119717294); phosphatidylinositol 4-kinase B: PI4KB (101797185).
2) 1-Phosphatidyl-1D-myo-inositol 4-phosphate => 1-Phosphatidyl-D-myo-inositol 4,5-bisphosphate. ATP + 1-Phosphatidyl-1D-myo-inositol 4-phosphate <=> ADP + 1-Phosphatidyl-D-myo-inositol 4,5-bisphosphate (R03469, EC 2.7.1.68). Catalysed by 1-phosphatidylinositol-4-phosphate 5-kinase: PIP5K1A (101796455), PIP5K1C (101790731), PIP5K1B (101798239); phosphatidylinositol-4-phosphate 5-kinase-like protein 1: PIP5KL1 (113845462).
3) 1-Phosphatidyl-D-myo-inositol 4,5-bisphosphate => D-myo-Inositol 1,4,5-trisphosphate. 1-Phosphatidyl-D-myo-inositol 4,5-bisphosphate + H2O <=> D-myo-Inositol 1,4,5-trisphosphate + 1,2-Diacyl-sn-glycerol (R03435, EC 3.1.4.11). Catalysed by phosphatidylinositol phospholipase C, gamma-1: PLCG1 (101798692), 101792010; phosphatidylinositol phospholipase C, delta: PLCD1 (101796325), PLCD4 (101804382), PLCD3 (101796880); phosphatidylinositol phospholipase C, beta: PLCB2 (101804447), PLCB4 (101805172), PLCB1 (101790966); phosphatidylinositol phospholipase C, gamma-2: PLCG2 (101799246); phosphatidylinositol phospholipase C, epsilon: PLCE1 (101794187); phosphatidylinositol phospholipase C, zeta: PLCZ1 (101801909); phosphatidylinositol phospholipase C, eta: PLCH1 (101805220), PLCH2 (101800151).
4) D-myo-Inositol 1,4,5-trisphosphate => 1D-myo-Inositol 1,3,4,5-tetrakisphosphate. ATP + D-myo-Inositol 1,4,5-trisphosphate <=> ADP + 1D-myo-Inositol 1,3,4,5-tetrakisphosphate (R03433, EC 2.7.1.127). Catalysed by 1D-myo-inositol-triphosphate 3-kinase: ITPKA (101793366), ITPKB (101791659).

## Inositol phosphate metabolism, Ins(1,3,4,5)P4 => Ins(1,3,4)P3 => myo-inositol (module M00131, complete in this genome)
1) 1D-myo-Inositol 1,3,4,5-tetrakisphosphate => 1D-myo-Inositol 1,3,4-trisphosphate. 1D-myo-Inositol 1,3,4,5-tetrakisphosphate + H2O <=> 1D-myo-Inositol 1,3,4-trisphosphate + Orthophosphate (R03430, EC 3.1.3.56). Catalysed by inositol polyphosphate 5-phosphatase INPP5A: INPP5A (101804204); inositol polyphosphate 5-phosphatase INPP5J/K: 101790657, INPP5K (101798206), INPP5J (119718602).
2) 1D-myo-Inositol 1,3,4-trisphosphate => D-myo-Inositol 3,4-bisphosphate. 1D-myo-Inositol 1,3,4-trisphosphate + H2O <=> D-myo-Inositol 3,4-bisphosphate + Orthophosphate (R03427, EC 3.1.3.57). Catalysed by inositol polyphosphate 1-phosphatase: INPP1 (119714697).
3) D-myo-Inositol 3,4-bisphosphate => 1D-myo-Inositol 3-phosphate. D-myo-Inositol 3,4-bisphosphate + H2O <=> 1D-myo-Inositol 3-phosphate + Orthophosphate (R04372, EC 3.1.3.66). Catalysed by inositol polyphosphate-4-phosphatase: INPP4B (101793148), INPP4A (101802644).
4) 1D-myo-Inositol 3-phosphate => myo-Inositol. 1D-myo-Inositol 3-phosphate + H2O <=> myo-Inositol + Orthophosphate (R01187, EC 3.1.3.25). Catalysed by myo-inositol-1(or 4)-monophosphatase: IMPA1 (101792435), IMPA2 (101805442).

## Inositol phosphate metabolism, Ins(1,3,4)P3 => phytate (module M00132, complete in this genome)
1) 1D-myo-Inositol 1,3,4-trisphosphate => 1D-myo-Inositol 1,3,4,6-tetrakisphosphate. ATP + 1D-myo-Inositol 1,3,4-trisphosphate <=> ADP + 1D-myo-Inositol 1,3,4,6-tetrakisphosphate (R03429, EC 2.7.1.159). Catalysed by inositol-1,3,4-trisphosphate 5/6-kinase / inositol-tetrakisphosphate 1-kinase: ITPK1 (101801656).
2) 1D-myo-Inositol 1,3,4,6-tetrakisphosphate => 1D-myo-Inositol 1,3,4,5,6-pentakisphosphate. ATP + 1D-myo-Inositol 1,3,4,6-tetrakisphosphate <=> ADP + 1D-myo-Inositol 1,3,4,5,6-pentakisphosphate (R03478, EC 2.7.1.140). Catalysed by inositol-polyphosphate multikinase: IPMK (101804228).
3) 1D-myo-Inositol 1,3,4,5,6-pentakisphosphate => Phytic acid. Phytic acid + ADP <=> 1D-myo-Inositol 1,3,4,5,6-pentakisphosphate + ATP (R05202, EC 2.7.1.158). Catalysed by inositol-pentakisphosphate 2-kinase: IPPK (101797545).

## Further reactions
* 1-Phosphatidyl-D-myo-inositol => Inositol 1-phosphate. 1-Phosphatidyl-D-myo-inositol + H2O <=> Inositol 1-phosphate + 1,2-Diacyl-sn-glycerol (R03332, EC 3.1.4.11, 4.6.1.13). Catalysed by phosphatidylinositol phospholipase C, gamma-1: PLCG1, 101792010; 1-phosphatidylinositol phosphodiesterase: 113844379; phosphatidylinositol phospholipase C, delta: PLCD1, PLCD4, PLCD3; phosphatidylinositol phospholipase C, beta: PLCB2, PLCB4, PLCB1; phosphatidylinositol phospholipase C, gamma-2: PLCG2; phosphatidylinositol phospholipase C, epsilon: PLCE1; phosphatidylinositol phospholipase C, zeta: PLCZ1; phosphatidylinositol phospholipase C, eta: PLCH1, PLCH2.
* Inositol 1-phosphate => myo-Inositol. Inositol 1-phosphate + H2O <=> myo-Inositol + Orthophosphate (R01185, EC 3.1.3.25). Catalysed by myo-inositol-1(or 4)-monophosphatase: IMPA1, IMPA2.
* 3-Oxopropanoate => Acetyl-CoA. 3-Oxopropanoate + CoA + NAD+ <=> Acetyl-CoA + CO2 + NADH + H+ (R00705, EC 1.2.1.18, 1.2.1.27). Catalysed by malonate-semialdehyde dehydrogenase (acetylating) / methylmalonate-semialdehyde dehydrogenase: ALDH6A1 (101797533).
* 3-Oxopropanoate => Acetyl-CoA. 3-Oxopropanoate + CoA + NADP+ <=> Acetyl-CoA + CO2 + NADPH + H+ (R00706, EC 1.2.1.18). Catalysed by malonate-semialdehyde dehydrogenase (acetylating) / methylmalonate-semialdehyde dehydrogenase: ALDH6A1.
* Glycerone phosphate => D-Glyceraldehyde 3-phosphate. D-Glyceraldehyde 3-phosphate <=> Glycerone phosphate (R01015, EC 5.3.1.1). Catalysed by triosephosphate isomerase (TIM): TPI1 (101790798).
* myo-Inositol => D-Glucuronate. myo-Inositol + Oxygen <=> D-Glucuronate + H2O (R01184, EC 1.13.99.1). Catalysed by inositol oxygenase: MIOX (119718727).
* 1-Phosphatidyl-D-myo-inositol => 1-Phosphatidyl-1D-myo-inositol 3-phosphate. ATP + 1-Phosphatidyl-D-myo-inositol <=> ADP + 1-Phosphatidyl-1D-myo-inositol 3-phosphate (R03362, EC 2.7.1.137, 2.7.1.154). Catalysed by phosphatidylinositol 3-kinase: PIK3C3 (101791899); phosphatidylinositol-4-phosphate 3-kinase: PIK3C2B (101797372), PIK3C2G (101790027), PIK3C2A (101805189).
* 1-Phosphatidyl-1D-myo-inositol 3-phosphate => 1-Phosphatidyl-D-myo-inositol. 1-Phosphatidyl-1D-myo-inositol 3-phosphate + H2O <=> 1-Phosphatidyl-D-myo-inositol + Orthophosphate (R03363, EC 3.1.3.64, 3.1.3.67). Catalysed by myotubularin: MTM1 (101803703); phosphatidylinositol-3,4,5-trisphosphate 3-phosphatase and dual-specificity protein phosphatase PTEN: PTEN (101798136).
* Phosphatidylinositol-3,4,5-trisphosphate => 1-Phosphatidyl-D-myo-inositol 4,5-bisphosphate. Phosphatidylinositol-3,4,5-trisphosphate + H2O <=> 1-Phosphatidyl-D-myo-inositol 4,5-bisphosphate + Orthophosphate (R04513, EC 3.1.3.67). Catalysed by phosphatidylinositol-3,4,5-trisphosphate 3-phosphatase and dual-specificity protein phosphatase PTEN: PTEN.
* 1-Phosphatidyl-D-myo-inositol 4,5-bisphosphate => 1-Phosphatidyl-1D-myo-inositol 4-phosphate. 1-Phosphatidyl-D-myo-inositol 4,5-bisphosphate + H2O <=> 1-Phosphatidyl-1D-myo-inositol 4-phosphate + Orthophosphate (R04404, EC 3.1.3.36). Catalysed by inositol polyphosphate 5-phosphatase INPP5B/F: INPP5B (101802967); inositol polyphosphate 5-phosphatase INPP5E: INPP5E (101805278); synaptojanin: SYNJ2 (101800513), SYNJ1 (101805183).
* 1-Phosphatidyl-1D-myo-inositol 4-phosphate => 1-Phosphatidyl-1D-myo-inositol 3,4-bisphosphate. ATP + 1-Phosphatidyl-1D-myo-inositol 4-phosphate <=> ADP + 1-Phosphatidyl-1D-myo-inositol 3,4-bisphosphate (R05795, EC 2.7.1.154). Catalysed by phosphatidylinositol-4-phosphate 3-kinase: PIK3C2B, PIK3C2G, PIK3C2A.
* 1-Phosphatidyl-1D-myo-inositol 3,4-bisphosphate => 1-Phosphatidyl-1D-myo-inositol 3-phosphate. 1-Phosphatidyl-1D-myo-inositol 3,4-bisphosphate + H2O <=> 1-Phosphatidyl-1D-myo-inositol 3-phosphate + Orthophosphate (R07299, EC 3.1.3.66). Catalysed by inositol polyphosphate-4-phosphatase: INPP4B, INPP4A.
* 1-Phosphatidyl-1D-myo-inositol 3-phosphate => 1-Phosphatidyl-1D-myo-inositol 3,5-bisphosphate. ATP + 1-Phosphatidyl-1D-myo-inositol 3-phosphate <=> ADP + 1-Phosphatidyl-1D-myo-inositol 3,5-bisphosphate (R05802, EC 2.7.1.150). Catalysed by 1-phosphatidylinositol-3-phosphate 5-kinase: PIKFYVE (101800759).
* 1-Phosphatidyl-1D-myo-inositol 3,5-bisphosphate => 1-Phosphatidyl-1D-myo-inositol 5-phosphate. 1-Phosphatidyl-1D-myo-inositol 3,5-bisphosphate + H2O <=> 1-Phosphatidyl-1D-myo-inositol 5-phosphate + Orthophosphate (R10928, EC 3.1.3.95). Catalysed by myotubularin: MTM1; myotubularin-related protein 1/2: MTMR1 (101803235), MTMR2 (101804435); myotubularin-related protein 3/4: MTMR3 (101793168), MTMR4 (101802164); myotubularin-related protein 6/7/8: MTMR8 (101792832), MTMR6 (101799934), MTMR7 (101805213); myotubularin-related protein 14: MTMR14 (101800837).
* 1-Phosphatidyl-1D-myo-inositol 5-phosphate => 1-Phosphatidyl-D-myo-inositol 4,5-bisphosphate. ATP + 1-Phosphatidyl-1D-myo-inositol 5-phosphate <=> ADP + 1-Phosphatidyl-D-myo-inositol 4,5-bisphosphate (R05803, EC 2.7.1.149). Catalysed by 1-phosphatidylinositol-5-phosphate 4-kinase: PIP4K2B (101802700), PIP4K2A (101795498).
* 1-Phosphatidyl-D-myo-inositol 4,5-bisphosphate => Phosphatidylinositol-3,4,5-trisphosphate. ATP + 1-Phosphatidyl-D-myo-inositol 4,5-bisphosphate <=> ADP + Phosphatidylinositol-3,4,5-trisphosphate (R04545, EC 2.7.1.153). Catalysed by phosphatidylinositol-4,5-bisphosphate 3-kinase catalytic subunit alpha/beta/delta: PIK3CA (101796183), PIK3CB (101800900), PIK3CD (101802796); phosphatidylinositol-4,5-bisphosphate 3-kinase catalytic subunit gamma: PIK3CG (101796856).
* Phosphatidylinositol-3,4,5-trisphosphate => 1-Phosphatidyl-1D-myo-inositol 3,4-bisphosphate. Phosphatidylinositol-3,4,5-trisphosphate + H2O <=> 1-Phosphatidyl-1D-myo-inositol 3,4-bisphosphate + Orthophosphate (R09827, EC 3.1.3.36, 3.1.3.86). Catalysed by inositol polyphosphate 5-phosphatase INPP5B/F: INPP5B; phosphatidylinositol-3,4,5-trisphosphate 5-phosphatase 1: INPP5D (101797866); phosphatidylinositol-3,4,5-trisphosphate 5-phosphatase 2: INPPL1 (119714987), 119717868; inositol polyphosphate 5-phosphatase INPP5E: INPP5E; synaptojanin: SYNJ2, SYNJ1.
* 1-Phosphatidyl-1D-myo-inositol 3,5-bisphosphate => 1-Phosphatidyl-1D-myo-inositol 3-phosphate. 1-Phosphatidyl-1D-myo-inositol 3,5-bisphosphate + H2O <=> 1-Phosphatidyl-1D-myo-inositol 3-phosphate + Orthophosphate (R12124, EC 3.1.3.-). Catalysed by phosphatidylinositol 3,5-bisphosphate 5-phosphatase: FIG4 (101790079).
* 1-Phosphatidyl-1D-myo-inositol 4-phosphate => 1-Phosphatidyl-D-myo-inositol. 1-Phosphatidyl-1D-myo-inositol 4-phosphate + H2O <=> 1-Phosphatidyl-D-myo-inositol + Orthophosphate (R11680, EC 3.1.3.-). Catalysed by phosphatidylinositol 4-phosphatase: SACM1L (101804260); phosphatidylinositol 4-phosphatase: INPP5F (101790532).
* D-myo-Inositol 1,4,5-trisphosphate => 1D-myo-Inositol 1,4-bisphosphate. D-myo-Inositol 1,4,5-trisphosphate + H2O <=> 1D-myo-Inositol 1,4-bisphosphate + Orthophosphate (R03394, EC 3.1.3.56). Catalysed by inositol polyphosphate 5-phosphatase INPP5A: INPP5A; inositol polyphosphate 5-phosphatase INPP5J/K: 101790657, INPP5K, INPP5J.
* 1D-myo-Inositol 1,4-bisphosphate => myo-Inositol 4-phosphate. 1D-myo-Inositol 1,4-bisphosphate + H2O <=> myo-Inositol 4-phosphate + Orthophosphate (R03393, EC 3.1.3.57). Catalysed by inositol polyphosphate 1-phosphatase: INPP1.
* myo-Inositol 4-phosphate => myo-Inositol. myo-Inositol 4-phosphate + H2O <=> myo-Inositol + Orthophosphate (R01186, EC 3.1.3.25). Catalysed by myo-inositol-1(or 4)-monophosphatase: IMPA1, IMPA2.
* D-myo-Inositol 1,4,5-trisphosphate => 1D-myo-Inositol 1,4,5,6-tetrakisphosphate. ATP + D-myo-Inositol 1,4,5-trisphosphate <=> ADP + 1D-myo-Inositol 1,4,5,6-tetrakisphosphate (R05800, EC 2.7.1.151). Catalysed by inositol-polyphosphate multikinase: IPMK.
* 1D-myo-Inositol 1,4,5,6-tetrakisphosphate => 1D-myo-Inositol 1,3,4,5,6-pentakisphosphate. ATP + 1D-myo-Inositol 1,4,5,6-tetrakisphosphate <=> ADP + 1D-myo-Inositol 1,3,4,5,6-pentakisphosphate (R05801, EC 2.7.1.151). Catalysed by inositol-polyphosphate multikinase: IPMK.
* 1D-myo-Inositol 1,3,4,5-tetrakisphosphate => D-myo-Inositol 1,4,5-trisphosphate. 1D-myo-Inositol 1,3,4,5-tetrakisphosphate + H2O <=> D-myo-Inositol 1,4,5-trisphosphate + Orthophosphate (R03434, EC 3.1.3.62). Catalysed by multiple inositol-polyphosphate phosphatase / 2,3-bisphosphoglycerate 3-phosphatase: MINPP1 (101798501).
* 1D-myo-Inositol 1,3,4-trisphosphate => 1D-myo-Inositol 1,3,4,5-tetrakisphosphate. ATP + 1D-myo-Inositol 1,3,4-trisphosphate <=> ADP + 1D-myo-Inositol 1,3,4,5-tetrakisphosphate (R03428, EC 2.7.1.159). Catalysed by inositol-1,3,4-trisphosphate 5/6-kinase / inositol-tetrakisphosphate 1-kinase: ITPK1.
* D-myo-Inositol 1,3-bisphosphate => Inositol 1-phosphate. D-myo-Inositol 1,3-bisphosphate + H2O <=> Inositol 1-phosphate + Orthophosphate (R03330, EC 3.1.3.64). Catalysed by myotubularin: MTM1.
* 1D-myo-Inositol 3,4,5,6-tetrakisphosphate <=> 1D-myo-Inositol 1,3,4,5,6-pentakisphosphate. ATP + 1D-myo-Inositol 3,4,5,6-tetrakisphosphate <=> ADP + 1D-myo-Inositol 1,3,4,5,6-pentakisphosphate (R03479, EC 2.7.1.134). Catalysed by inositol-1,3,4-trisphosphate 5/6-kinase / inositol-tetrakisphosphate 1-kinase: ITPK1.
* D-Glucose 6-phosphate <=> 1D-myo-Inositol 3-phosphate (R07324, EC 5.5.1.4). Catalysed by myo-inositol-1-phosphate synthase: ISYNA1 (113845660).

## Modules complete in this genome
* Inositol phosphate metabolism, PI=> PIP2 => Ins(1,4,5)P3 => Ins(1,3,4,5)P4 (M00130)
* Inositol phosphate metabolism, Ins(1,3,4,5)P4 => Ins(1,3,4)P3 => myo-inositol (M00131)
* Inositol phosphate metabolism, Ins(1,3,4)P3 => phytate (M00132)
